D-alanine biosynthesis in Pseudomonas leptonychotis

Class: Amino-acid biosynthesis. Proteins placed by automatic annotation (unreviewed entries).

Sub-pathway: D-alanine from L-alanine
Step 1 of 1: alanine racemase (EC 5.1.1.1). Genes: alr (D8779_06300, A0A4T2A144), alr (D8779_04455, A0A4T2A2I9)
  L-alanine = D-alanine [RHEA:20249]
